phosphatidate metabolism, as a signaling molecule in Scytosiphon promiscuus
Subsystem of 16bestgem Scytosiphon promiscuus MALE, a genome-scale metabolic model of Scytosiphon promiscuus. It holds 4 reactions and 18 genes.

1. 1-phosphatidyl-1D-myo-inositol-4,5-bisphosphate inositoltrisphosphohydrolase
   a 1-phosphatidyl-1D-myo-inositol 4,5-bisphosphate + H2O -> a 1,2-diacyl-sn-glycerol + D-myo-inositol (1,4,5)-trisphosphate + H+  (cytosol)
   Genes: (S_promiscuus_M_contig13_2480_1) or (S_promiscuus_M_contig36_11049_1) or (S_promiscuus_M_contig8_18426_1) or (S_promiscuus_M_contig25_7340_1)

2. 1,2-diacylglycerol kinase (ambiguous)
   ATP + a 1,2-diacyl-sn-glycerol -> H+ + a phosphatidate + ADP  (cytosol)
   Genes: (S_promiscuus_M_contig38_11590_1) or (S_promiscuus_M_contig1_362_1) or (S_promiscuus_M_contig4_12317_1) or (S_promiscuus_M_contig3_9322_1) or (S_promiscuus_M_contig30_9781_1) or (S_promiscuus_M_contig36_11245_1) or (S_promiscuus_M_contig20_5897_1) or (S_promiscuus_M_contig2_5070_1) or (S_promiscuus_M_contig2_5307_1 and S_promiscuus_M_contig17_3782_1) or (S_promiscuus_M_contig5_14589_1)

3. N-acylphosphatidylethanolamine-specific phospholipase D
   a phosphatidylcholine + H2O -> a phosphatidate + choline + H+  (cytosol)
   Genes: S_promiscuus_M_contig22_6344_1

4. 1,2-diacyl-sn-glycerol 3-phosphate phosphohydrolase
   a 1,2-diacyl-sn-glycerol 3-diphosphate + H2O -> a phosphatidate + phosphate + H+  (cytosol)
   Genes: (S_promiscuus_M_contig42_13122_1) or (S_promiscuus_M_contig33_10481_1) or (S_promiscuus_M_contig33_10481_1 and S_promiscuus_M_contig42_13122_1)

Genes: S_promiscuus_M_contig13_2480_1, S_promiscuus_M_contig36_11049_1, S_promiscuus_M_contig8_18426_1, S_promiscuus_M_contig25_7340_1, S_promiscuus_M_contig38_11590_1, S_promiscuus_M_contig1_362_1, S_promiscuus_M_contig4_12317_1, S_promiscuus_M_contig3_9322_1, S_promiscuus_M_contig30_9781_1, S_promiscuus_M_contig36_11245_1, S_promiscuus_M_contig20_5897_1, S_promiscuus_M_contig2_5070_1, S_promiscuus_M_contig2_5307_1, S_promiscuus_M_contig17_3782_1, S_promiscuus_M_contig5_14589_1, S_promiscuus_M_contig22_6344_1, S_promiscuus_M_contig42_13122_1, S_promiscuus_M_contig33_10481_1